Organism: Fonsecaea erecta. Proteins placed by automatic annotation (unreviewed entries).

Sub-pathway: acetoacetate from (S)-3-hydroxy-3-methylglutaryl-CoA
Step 1 of 1: hydroxymethylglutaryl-CoA lyase (EC 4.1.3.4). Genes: AYL99_10699 (A0A178Z5G5), AYL99_07043 (A0A178ZFI4)
  (3S)-3-hydroxy-3-methylglutaryl-CoA = acetoacetate + acetyl-CoA [RHEA:24404]

Pathway: (S)-3-hydroxy-3-methylglutaryl-CoA degradation (metabolic intermediate metabolism) in Fonsecaea erecta.
